Novobiocin biosynthesis in Aspergillus clavatus (strain ATCC 1007 / CBS 513.65 / DSM 816 / NCTC 3887 / NRRL 1)
Subsystem of Path2Models BMID000000141456, a genome-scale metabolic model of Aspergillus clavatus (strain ATCC 1007 / CBS 513.65 / DSM 816 / NCTC 3887 / NRRL 1). It holds 2 reactions and 6 genes.
The model assigns no subsystems; reactions are grouped by the KEGG pathway of their KEGG reaction, so a group may be only a fragment of its pathway. Arrows are two-way because the pipeline did not curate directions.

- 2-oxoglutarate + L-tyrosine zwitterion ⇌ 3-(4-hydroxyphenyl)pyruvate + L-glutamate in the intracellular. L-tyrosine:2-oxoglutarate aminotransferase (EC 2.6.1.1, 2.6.1.5, 2.6.1.57, 2.6.1.9), encoded by ACLA_073980 or ACLA_049610 or ACLA_068740 or ACLA_021330.
- prephenate + NAD(+) ⇌ NADH(2-) + CO(2) + 3-(4-hydroxyphenyl)pyruvate in the intracellular. Prephenate:NAD+ oxidoreductase(decarboxylating) (EC 1.3.1.12, 1.3.1.43, 1.3.1.52), encoded by ACLA_069470 or loc1.

Genes: ACLA_073980, ACLA_049610, ACLA_068740, ACLA_021330, ACLA_069470, loc1